Iron-sulfur cluster biosynthesis in Pseudoalteromonas arctica

Class: Cofactor biosynthesis. Proteins placed by automatic annotation (unreviewed entries).

Member: cysteine desulfurase (EC 2.8.1.7). Genes: iscS (HHO47_14570, A0A7Y0HDK0)
  (sulfur carrier)-H + L-cysteine = (sulfur carrier)-SH + L-alanine [RHEA:43892]
